Tetrahydrofolate interconversion in Vagococcus elongatus

Class: One-carbon metabolism. Proteins placed by automatic annotation (unreviewed entries).

Member: glycine hydroxymethyltransferase (EC 2.1.2.1). Genes: glyA (CBF29_09820, A0A430AQ95)
  (6R)-5,10-methylene-5,6,7,8-tetrahydrofolate + glycine + H2O = (6S)-5,6,7,8-tetrahydrofolate + L-serine [RHEA:15481]
Member: formate--tetrahydrofolate ligase (EC 6.3.4.3). Genes: fhs (CBF29_11560, A0A430AMY2), fhs (CBF29_04355, A0A430AZR3)
  (6S)-5,6,7,8-tetrahydrofolate + formate + ATP = (6R)-10-formyltetrahydrofolate + ADP + phosphate [RHEA:20221]
Member: methylenetetrahydrofolate dehydrogenase (NADP(+)) (EC 1.5.1.5); methenyltetrahydrofolate cyclohydrolase (EC 3.5.4.9). Genes: folD (CBF29_05815, A0A430AX73)
  (6R)-5,10-methylene-5,6,7,8-tetrahydrofolate + NADP(+) = (6R)-5,10-methenyltetrahydrofolate + NADPH [RHEA:22812]
  (6R)-5,10-methenyltetrahydrofolate + H2O = (6R)-10-formyltetrahydrofolate + H(+) [RHEA:23700]
Member: methenyltetrahydrofolate cyclohydrolase (EC 3.5.4.9); methylenetetrahydrofolate dehydrogenase (NADP(+)) (EC 1.5.1.5). Genes: folD (CBF29_05075, A0A430AYC3)
  (6R)-5,10-methenyltetrahydrofolate + H2O = (6R)-10-formyltetrahydrofolate + H(+) [RHEA:23700]
  (6R)-5,10-methylene-5,6,7,8-tetrahydrofolate + NADP(+) = (6R)-5,10-methenyltetrahydrofolate + NADPH [RHEA:22812]
